L-arginine degradation via ADI pathway in Facklamia hominis CCUG 36813

Class: Amino-acid degradation. Proteins placed by automatic annotation (unreviewed entries).

Sub-pathway: carbamoyl phosphate from L-arginine
Step 1 of 2: arginine deiminase (EC 3.5.3.6). Genes: arcA (HMPREF9706_00480, K1LWH9)
  L-arginine + H2O = L-citrulline + NH4(+) [RHEA:19597]
